Organism: Ostreococcus lucimarinus
Source: MapMan bin assignment (Mercator4 X4, Ensembl Plants 39)

Genes assigned to this bin (1):
- OSTLU_31645 (fucoxanthin chlorophyll a/c binding protein-like protein)

MapMan bin: Photosynthesis > photophosphorylation > photosystem II > photoprotection > non-photochemical quenching (NPQ) > LhcSR-dependent machinery > LhcSR protein
Identifier: 1.1.1.5.1.1.1
Parent bin: Photosynthesis > photophosphorylation > photosystem II > photoprotection > non-photochemical quenching (NPQ) > LhcSR-dependent machinery
